A KEGG organism pathway
Organism: Thauera sp. GDN1 (Prokaryotes > Bacteria > Betaproteobacteria > Thauera)
Projected from a reference pathway through KEGG orthologs, so not all of it need apply to this organism.
Only part of this genome's gene assignments is listed here.

## Reactions
  3-Oxo-OPC8-CoA => OPC6-CoA. OPC6-CoA + Acetyl-CoA <=> CoA + 3-Oxo-OPC8-CoA (R07891, EC 2.3.1.16). Catalysed by acetyl-CoA acyltransferase: fadA_2 (CKCBHOJB_02285), fadA5 (CKCBHOJB_02314), fadA_3 (CKCBHOJB_03119).
  3-Oxo-OPC6-CoA => OPC4-CoA. OPC4-CoA + Acetyl-CoA <=> CoA + 3-Oxo-OPC6-CoA (R07895, EC 2.3.1.16). Catalysed by acetyl-CoA acyltransferase: fadA_2, fadA5, fadA_3.
  3-Oxo-OPC4-CoA => (+)-7-Isojasmonic acid CoA. (+)-7-Isojasmonic acid CoA + Acetyl-CoA <=> CoA + 3-Oxo-OPC4-CoA (R07899, EC 2.3.1.16). Catalysed by acetyl-CoA acyltransferase: fadA_2, fadA5, fadA_3.
  Phosphatidylcholine => (9Z,12Z,15Z)-Octadecatrienoic acid. Phosphatidylcholine + H2O <=> 1-Acyl-sn-glycero-3-phosphocholine + (9Z,12Z,15Z)-Octadecatrienoic acid (R07859, EC 3.1.1.4). Catalysed by phospholipase A1/A2: pldA (CKCBHOJB_01177).
  Phosphatidylcholine => (9Z,12Z,15Z)-Octadecatrienoic acid. Phosphatidylcholine + H2O <=> 2-Acyl-sn-glycero-3-phosphocholine + (9Z,12Z,15Z)-Octadecatrienoic acid (R07860, EC 3.1.1.32). Catalysed by phospholipase A1/A2: pldA.

The pathway described above: alpha-Linolenic acid metabolism - Thauera sp. GDN1
KEGG pathway thag00592
Class: Metabolism > Lipid metabolism
